Organism: Candidatus Hydrogenisulfobacillus filiaventi, genome GCA_902809825.1 (Clostridia); 11 of 16 orthologous groups of one pathway present.

- GltA, Citrate synthase (COG0372; EC 2.3.3.16): R50_0370 (CAB1127876.1, 381 aa), R50_1331 (CAB1128837.1, 366 aa)
  oxaloacetate + acetyl-CoA + H2O = citrate + CoA + H(+)
- AcnA, Aconitase A (COG1048; EC 4.2.1.3): R50_1285 (CAB1128791.1, 911 aa)
  citrate = D-threo-isocitrate
- Icd, Isocitrate dehydrogenase (COG0538; EC 1.1.1.42): R50_0847 (CAB1128353.1, 409 aa)
  D-threo-isocitrate + NADP(+) = 2-oxoglutarate + CO2 + NADPH
- LeuB, Isocitrate dehydrogenase (COG0473; EC 1.1.1.42): R50_0813 (CAB1128319.1, 377 aa)
  D-threo-isocitrate + NADP(+) = 2-oxoglutarate + CO2 + NADPH
- SucA, 2-oxoglutarate dehydrogenase complex, dehydrogenase (E1) component (COG0567; EC 1.2.4.2): R50_0566 (CAB1128072.1, 944 aa)
  N(6)-[(R)-lipoyl]-L-lysyl-[protein] + 2-oxoglutarate + H(+) = N(6)-[(R)-S(8)-succinyldihydrolipoyl]-L-lysyl-[protein] + CO2
- SucD, Succinyl-CoA synthetase, alpha subunit (COG0074; EC 6.2.1.5): R50_0851 (CAB1128357.1, 287 aa)
  succinate + ATP + CoA = succinyl-CoA + ADP + phosphate
- SucC, Succinyl-CoA synthetase, beta subunit (COG0045; EC 6.2.1.5): R50_0850 (CAB1128356.1, 372 aa)
  succinate + ATP + CoA = succinyl-CoA + ADP + phosphate
- SdhA, Succinate dehydrogenase, flavoprotein subunit (COG1053; EC 1.3.5.1): R50_1456 (CAB1128962.1, 574 aa)
  a quinone + succinate = fumarate + a quinol
- SdhB/FrdB, Succinate dehydrogenase, Fe-S protein subunit (COG0479; EC 1.3.5.1): R50_1457 (CAB1128963.1, 260 aa)
  a quinone + succinate = fumarate + a quinol
- FumC, Fumarase hydratase, class II (COG0114; EC 4.2.1.2): R50_0666 (CAB1128172.1, 313 aa), R50_0667 (CAB1128173.1, 275 aa)
  (S)-malate = fumarate + H2O
- Mdh, Malate dehydrogenase (COG0039; EC 1.1.1.37): R50_0848 (CAB1128354.1, 310 aa)
  (S)-malate + NAD(+) = oxaloacetate + NADH + H(+)
Not found in this genome: AcnB (COG1049), IcdM (COG2838), TtdA (COG1951), FumA (COG1838), AllD (COG2055)

Pathway or system: TCA cycle.
